Organism: Syntrophaceticus schinkii. Proteins placed by automatic annotation (unreviewed entries).

Sub-pathway: UDP from UMP (UMPK route)
Step 1 of 1: UMP kinase (EC 2.7.4.22). Genes: pyrH (SSCH_100045, A0A0B7MI92)
  UMP + ATP = UDP + ADP [RHEA:24400]

Sub-pathway: CTP from UDP
Step 2 of 2: CTP synthase (glutamine hydrolyzing) (EC 6.3.4.2). Genes: pyrG (SSCH_670022, A0A0B7MNY7)
  UTP + L-glutamine + ATP + H2O = CTP + L-glutamate + ADP + phosphate + 2 H(+) [RHEA:26426]
  L-glutamine + H2O = L-glutamate + NH4(+) [RHEA:15889]
  UTP + NH4(+) + ATP = CTP + ADP + phosphate + 2 H(+) [RHEA:16597]

Pathway: CTP biosynthesis via de novo pathway (pyrimidine metabolism) in Syntrophaceticus schinkii.
